Coenzyme A biosynthesis in Streptomyces melanosporofaciens

Class: Cofactor biosynthesis. Proteins placed by automatic annotation (unreviewed entries).

Sub-pathway: CoA from (R)-pantothenate
Step 1 of 5: pantothenate kinase (EC 2.7.1.33). Genes: coaX (SAMN04490356_3071, A0A1H4Q4M0), coaA (SAMN04490356_4089, A0A1H4SD77)
  (R)-pantothenate + ATP = (R)-4'-phosphopantothenate + ADP + H(+) [RHEA:16373]
Step 3 of 5: phosphopantothenoylcysteine decarboxylase (EC 4.1.1.36); phosphopantothenate--cysteine ligase (CTP) (EC 6.3.2.5). Genes: coaBC (SAMN04490356_6114, A0A1H4WI79)
  N-[(R)-4-phosphopantothenoyl]-L-cysteine + H(+) = (R)-4'-phosphopantetheine + CO2 [RHEA:16793]
  (R)-4'-phosphopantothenate + L-cysteine + CTP = N-[(R)-4-phosphopantothenoyl]-L-cysteine + CMP + diphosphate + H(+) [RHEA:19397]
Step 4 of 5: pantetheine-phosphate adenylyltransferase (EC 2.7.7.3). Genes: coaD (SAMN04490356_5035, A0A1H4UDF3)
  (R)-4'-phosphopantetheine + ATP + H(+) = 3'-dephospho-CoA + diphosphate [RHEA:19801]
Step 5 of 5: dephospho-CoA kinase (EC 2.7.1.24). Genes: coaE (SAMN04490356_1393, A0A1H4LMT6)
  3'-dephospho-CoA + ATP = ADP + CoA + H(+) [RHEA:18245]
